Centrosome maturation

Organism: Gallus gallus
Source: Reactome R-GGA-380287

Inferred computationally, by protein orthology, from the curated human pathway; names of forms and residue numbers follow that pathway's proteins.

Evidence (PubMed): 18437411, 17178454

Part of: G2/M Transition
Child pathways:
- Recruitment of mitotic centrosome proteins and complexes
- Loss of proteins required for interphase microtubule organization from the centrosome

Members (sub-pathways included) (67): ACTR1A, AKAP9, ALMS1, CCP110, CDC2L1, CDK1, CDK5RAP2, CENPJ, CEP131, CEP135, CEP152, CEP164, CEP192, CEP250, CEP290, CEP41, CEP43, CEP57, CEP63, CEP70, CEP76, CEP78, CETN2, CKAP5, CLASP1, CSNK1D, CSNK1E, DCTN1, DCTN2, DCTN3, DYL2, DYNC1H1, DYNC1I2, FOPNL, HAUS1, HAUS2, HAUS3, HAUS6, HAUS8, HSP90AA1, LOC420480, MZT1, MZT2B, NDE1, NEDD1, NEK2, NME7, ODF2, PAFAH1B1, PCM1, PCNT, PLK1, PLK4, PRKAR2B, SDCCAG8, SFI1, TUB4A, TUBA1A, TUBB4B, TUBG1, TUBGCP2, TUBGCP3, TUBGCP4, TUBGCP5, TUBGCP6, YWHAE, YWHAG